Organism: Bacillus safensis. Proteins placed by automatic annotation (unreviewed entries).

Sub-pathway: biotin from 7,8-diaminononanoate
Step 2 of 2: biotin synthase (EC 2.8.1.6). Genes: bioB_1 (FX981_02486, A0A5C0WK90)
  (4R,5S)-dethiobiotin + (sulfur carrier)-SH + 2 reduced [2Fe-2S]-[ferredoxin] + 2 S-adenosyl-L-methionine = (sulfur carrier)-H + biotin + 2 5'-deoxyadenosine + 2 L-methionine + 2 oxidized [2Fe-2S]-[ferredoxin] [RHEA:22060]

Not placed at a step:
Member: 8-amino-7-oxononanoate synthase (EC 2.3.1.47). Genes: FX981_03695 (A0A498U479)
  6-carboxyhexanoyl-[ACP] + L-alanine + H(+) = (8S)-8-amino-7-oxononanoate + holo-[ACP] + CO2 [RHEA:42288]

Pathway: biotin biosynthesis (cofactor biosynthesis) in Bacillus safensis.
